Pathway: Pyrimidine metabolism - Weissella coleopterorum
KEGG pathway wco00240
Organism: Weissella coleopterorum (Prokaryotes > Bacteria > Bacilli > Weissella)
Derived from the reference map by orthology, which does not show that the pathway is active here.
Class: Metabolism > Nucleotide metabolism

Pyrimidine deoxyribonucleotide biosynthesis, UDP => dTTP (module M00938, complete in this genome)
1. UDP => dUDP. dUDP + Thioredoxin disulfide + H2O <=> Thioredoxin + UDP (R02018, EC 1.17.4.1). Catalysed by ribonucleoside-diphosphate reductase alpha chain: nrdE (G7084_04000); ribonucleoside-diphosphate reductase beta chain: nrdF (G7084_04005).
2. dUDP <=> dUTP. ATP + dUDP <=> ADP + dUTP (R02331, EC 2.7.4.6). Catalysed by nucleoside-diphosphate kinase: ndk (G7084_04915).
3. dUTP => dUMP. dUTP + H2O <=> dUMP + Diphosphate (R02100, EC 3.6.1.23). Catalysed by dUTP diphosphatase: G7084_05475, G7084_07395.
4. dUMP => dTMP. dUMP + 5,10-Methylenetetrahydrofolate <=> Dihydrofolate + dTMP (R02101, EC 2.1.1.45). Catalysed by thymidylate synthase: G7084_00700.
5. dTMP => dTDP. ATP + dTMP <=> ADP + dTDP (R02094, EC 2.7.4.9). Catalysed by dTMP kinase: G7084_07875.
6. dTDP <=> dTTP. ATP + dTDP <=> ADP + dTTP (R02093, EC 2.7.4.6). Catalysed by nucleoside-diphosphate kinase: ndk.

Pyrimidine ribonucleotide biosynthesis, UMP => UDP/UTP,CDP/CTP (module M00052, complete in this genome)
1. UMP <=> UDP. ATP + UMP <=> ADP + UDP (R00158, EC 2.7.4.22). Catalysed by uridylate kinase: G7084_05930.
2. UDP <=> UTP. ATP + UDP <=> ADP + UTP (R00156, EC 2.7.4.6). Catalysed by nucleoside-diphosphate kinase: ndk.
3. UTP => CTP. ATP + UTP + Ammonia <=> ADP + Orthophosphate + CTP (R00571, EC 6.3.4.2). Catalysed by CTP synthase: G7084_02330. Alternatively: ATP + UTP + L-Glutamine + H2O <=> ADP + Orthophosphate + CTP + L-Glutamate (R00573, EC 6.3.4.2). Catalysed by CTP synthase: G7084_02330.
4. CTP <=> CDP. ATP + CDP <=> ADP + CTP (R00570, EC 2.7.4.6). Catalysed by nucleoside-diphosphate kinase: ndk.

Deoxyribonucleotide biosynthesis, ADP/GDP/CDP/UDP => dATP/dGTP/dCTP/dUTP (module M00053, complete in this genome)
1. ADP => dADP. dADP + Thioredoxin disulfide + H2O <=> Thioredoxin + ADP (R02017, EC 1.17.4.1). Catalysed by ribonucleoside-diphosphate reductase alpha chain: nrdE; ribonucleoside-diphosphate reductase beta chain: nrdF.
2. dADP => dATP. ATP + dADP <=> ADP + dATP (R01137, EC 2.7.4.6). Catalysed by nucleoside-diphosphate kinase: ndk.
3. New starting compound: GDP => dGDP. dGDP + Thioredoxin disulfide + H2O <=> GDP + Thioredoxin (R02019, EC 1.17.4.1). Catalysed by ribonucleoside-diphosphate reductase alpha chain: nrdE; ribonucleoside-diphosphate reductase beta chain: nrdF.
4. dGDP => dGTP. ATP + dGDP <=> ADP + dGTP (R01857, EC 2.7.4.6). Catalysed by nucleoside-diphosphate kinase: ndk.
5. New starting compound: CDP => dCDP. dCDP + Thioredoxin disulfide + H2O <=> Thioredoxin + CDP (R02024, EC 1.17.4.1). Catalysed by ribonucleoside-diphosphate reductase alpha chain: nrdE; ribonucleoside-diphosphate reductase beta chain: nrdF.
6. dCDP <=> dCTP. ATP + dCDP <=> ADP + dCTP (R02326, EC 2.7.4.6). Catalysed by nucleoside-diphosphate kinase: ndk.
7. New starting compound: UDP => dUDP. Reaction R02018 (nrdE, nrdF), as in step 1 of module M00938.
8. dUDP <=> dUTP. Reaction R02331 (ndk), as in step 2 of module M00938.

Further reactions
* L-Glutamine => Carbamoyl phosphate. 2 ATP + L-Glutamine + HCO3- + H2O <=> 2 ADP + Orthophosphate + L-Glutamate + Carbamoyl phosphate (R00575, EC 6.3.5.5). Catalysed by carbamoyl-phosphate synthase large subunit: G7084_05660; carbamoyl-phosphate synthase small subunit: G7084_05665.
* Uracil => UMP. UMP + Diphosphate <=> Uracil + 5-Phospho-alpha-D-ribose 1-diphosphate (R00966, EC 2.4.2.9). Catalysed by uracil phosphoribosyltransferase: upp (G7084_01970); pyrimidine operon attenuation protein / uracil phosphoribosyltransferase: pyrR (G7084_05670).
* Uridine => UMP. ATP + Uridine <=> ADP + UMP (R00964, EC 2.7.1.48). Catalysed by uridine kinase: udk (G7084_05310).
* Uridine => UMP. UTP + Uridine <=> UDP + UMP (R00967). Catalysed by uridine kinase: udk.
* Uridine => UMP. GTP + Uridine <=> GDP + UMP (R00968, EC 2.7.1.48). Catalysed by uridine kinase: udk.
* Uridine => UMP. ITP + Uridine <=> IDP + UMP (R00970). Catalysed by uridine kinase: udk.
* Uridine <=> Uracil. Uridine + Orthophosphate <=> Uracil + alpha-D-Ribose 1-phosphate (R01876, EC 2.4.2.2). Catalysed by pyrimidine-nucleoside phosphorylase: G7084_07985.
* Uridine => UMP. dGTP + Uridine <=> dGDP + UMP (R01880). Catalysed by uridine kinase: udk.
* Uridine => UMP. dTTP + Uridine <=> dTDP + UMP (R02097). Catalysed by uridine kinase: udk.
* Uridine => UMP. dCTP + Uridine <=> dCDP + UMP (R02327). Catalysed by uridine kinase: udk.
* Uridine => UMP. dUTP + Uridine <=> dUDP + UMP (R02332). Catalysed by uridine kinase: udk.
* dUMP => dUDP. ATP + dUMP <=> ADP + dUDP (R02098, EC 2.7.4.9). Catalysed by dTMP kinase: G7084_07875.
* Deoxyuridine => dUMP. ATP + Deoxyuridine <=> ADP + dUMP (R02099, EC 2.7.1.21). Catalysed by thymidine kinase: G7084_01945.
* Deoxyuridine <=> Uracil. Deoxyuridine + Orthophosphate <=> Uracil + 2-Deoxy-D-ribose 1-phosphate (R02484, EC 2.4.2.2). Catalysed by pyrimidine-nucleoside phosphorylase: G7084_07985.
* Thymidine => dTMP. ATP + Thymidine <=> ADP + dTMP (R01567, EC 2.7.1.21). Catalysed by thymidine kinase: G7084_01945.
* Thymidine <=> Thymine + 2-Deoxy-D-ribose 1-phosphate. Thymidine + Orthophosphate <=> Thymine + 2-Deoxy-D-ribose 1-phosphate (R01570, EC 2.4.2.2). Catalysed by pyrimidine-nucleoside phosphorylase: G7084_07985.
* Cytosine => Uracil. Cytosine + H2O <=> Uracil + Ammonia (R00974, EC 3.5.4.1). Catalysed by cytosine/creatinine deaminase: codA (G7084_06885).
* Cytosine <=> Cytidine. Cytidine + Orthophosphate <=> Cytosine + alpha-D-Ribose 1-phosphate (R02296, EC 2.4.2.2). Catalysed by pyrimidine-nucleoside phosphorylase: G7084_07985.
* Cytidine => CMP. ATP + Cytidine <=> ADP + CMP (R00513, EC 2.7.1.48). Catalysed by uridine kinase: udk.
* Cytidine => CMP. UTP + Cytidine <=> UDP + CMP (R00516). Catalysed by uridine kinase: udk.
* CMP <=> CDP. ATP + CMP <=> ADP + CDP (R00512, EC 2.7.4.25). Catalysed by CMP/dCMP kinase: G7084_05540.
* dCMP => dUMP. dCMP + H2O <=> dUMP + Ammonia (R01663, EC 3.5.4.12). Catalysed by dCMP deaminase: G7084_00705.
* dCMP <=> dCDP. ATP + dCMP <=> ADP + dCDP (R01665, EC 2.7.4.25). Catalysed by CMP/dCMP kinase: G7084_05540.
* 2'-Deoxy-5-hydroxymethylcytidine-5'-diphosphate => 2'-Deoxy-5-hydroxymethylcytidine-5'-triphosphate. 2'-Deoxy-5-hydroxymethylcytidine-5'-diphosphate + ATP <=> 2'-Deoxy-5-hydroxymethylcytidine-5'-triphosphate + ADP (R00139, EC 2.7.4.6). Catalysed by nucleoside-diphosphate kinase: ndk.
* Cytidine => CMP. GTP + Cytidine <=> GDP + CMP (R00517, EC 2.7.1.48). Catalysed by uridine kinase: udk.
* Cytidine => CMP. dATP + Cytidine <=> dADP + CMP (R01548). Catalysed by uridine kinase: udk.
* Cytidine => CMP. dGTP + Cytidine <=> dGDP + CMP (R02091). Catalysed by uridine kinase: udk.
* Cytidine => CMP. dCTP + Cytidine <=> dCDP + CMP (R02371). Catalysed by uridine kinase: udk.
* Cytidine => CMP. dUTP + Cytidine <=> dUDP + CMP (R02372). Catalysed by uridine kinase: udk.
* 5-Methylcytosine => Thymine. 5-Methylcytosine + H2O <=> Thymine + Ammonia (R01411, EC 3.5.4.1). Catalysed by cytosine/creatinine deaminase: codA.
* 2',3'-Cyclic UMP => 3'-UMP. 2',3'-Cyclic UMP + H2O <=> 3'-UMP (R03538, EC 3.1.4.16). Catalysed by 2',3'-cyclic-nucleotide 2'-phosphodiesterase / 3'-nucleotidase: G7084_02460.
* 3'-UMP => Uridine. 3'-UMP + H2O <=> Uridine + Orthophosphate (R01877, EC 3.1.3.6). Catalysed by 2',3'-cyclic-nucleotide 2'-phosphodiesterase / 3'-nucleotidase: G7084_02460.
* 2',3'-Cyclic CMP => 3'-CMP. 2',3'-Cyclic CMP + H2O <=> 3'-CMP (R03929, EC 3.1.4.16). Catalysed by 2',3'-cyclic-nucleotide 2'-phosphodiesterase / 3'-nucleotidase: G7084_02460.
* 3'-CMP => Cytidine. 3'-CMP + H2O <=> Cytidine + Orthophosphate (R02370, EC 3.1.3.6). Catalysed by 2',3'-cyclic-nucleotide 2'-phosphodiesterase / 3'-nucleotidase: G7084_02460.

Compounds on the reference map, across all species
UDP; DNA; RNA; CMP; CTP; L-Glutamine; UTP; Urea; beta-Alanine; UMP; Uracil; CDP; 5-Phospho-alpha-D-ribose 1-diphosphate; Carbamoyl phosphate; Thymine; Thymidine; 3-Oxopropanoate; dCMP; Orotate; Uridine; (S)-Dihydroorotate; dTDP; dTMP; dUMP; Cytosine; Malonate; 5,6-Dihydrouracil; N-Carbamoyl-L-aspartate; dCTP; dTTP; dUTP; Cytidine; Deoxyuridine; 2-Deoxy-D-ribose 1-phosphate; dCDP; Barbiturate; Deoxycytidine; 3',5'-Cyclic CMP; 3-Hydroxypropanoate; Orotidine 5'-phosphate; Pseudouridine 5'-phosphate; (R)-3-Amino-2-methylpropanoate; dUDP; 3'-UMP; Carbamate; Pseudouridine; Methylmalonate; 2',3'-Cyclic CMP; 2',3'-Cyclic UMP; 5-Methylcytosine; 3-Ureidopropionate; 5-Hydroxymethyldeoxycytidylate; 5-Methylbarbiturate; 3'-CMP; P1,P4-Bis(5'-uridyl) tetraphosphate; 2'-Deoxy-5-hydroxymethylcytidine-5'-diphosphate; 2'-Deoxy-5-hydroxymethylcytidine-5'-triphosphate; 3-Oxo-3-ureidopropanoate; (Z)-3-Ureidoacrylate peracid; (Z)-3-Peroxyaminoacrylate; Aminoacrylate; Ureidoacrylate; 3-Oxo-3-ureidoisobutyrate; (R)-5,6-Dihydrothymine; (R)-3-Ureidoisobutyrate; 3',5'-Cyclic UMP

Modules complete in this genome
* Pyrimidine ribonucleotide biosynthesis, UMP => UDP/UTP,CDP/CTP (M00052)
* Deoxyribonucleotide biosynthesis, ADP/GDP/CDP/UDP => dATP/dGTP/dCTP/dUTP (M00053)
* Pyrimidine deoxyribonucleotide biosynthesis, UDP => dTTP (M00938)

Related pathways
* Pentose phosphate pathway; Arginine biosynthesis; Alanine, aspartate and glutamate metabolism; Valine, leucine and isoleucine degradation
